One subsystem of EMBL GEMs Pseudooctadecabacter jejudonensis CECT 8397, a genome-scale metabolic model of Pseudooctadecabacter jejudonensis CECT 8397: 114 reactions and 14 genes.
The model file names no subsystems; reactions are grouped by the subsystem or pathway that their identifiers have in BiGG, VMH, KEGG or MetaCyc, so a group may be only a fragment of its pathway.

reaction | equation | compartment | EC | gene rule | PMID
Acyl-(acyl carrier protein):phosphate acyltransferase (C12:0) | Dodecanoyl-ACP (n-C12:0ACP) + H+ + Phosphate → Acyl carrier protein + Dodecanoly-phosphate (n-C12:0) | cytosol | - | WP_085863071.1 and WP_085865552.1 | -
Acyl-phosphate:glycerol-3-phosphate acyltransferase (C12:0) | Dodecanoly-phosphate (n-C12:0) + Glycerol 3-phosphate → 1-dodecanoyl-sn-glycerol 3-phosphate + H+ + Phosphate | cytosol | - | WP_085865400.1 | -
1-tetradecanoyl-sn-glycerol 3-phosphate O-acyltransferase (n-C12:0) | 1-dodecanoyl-sn-glycerol 3-phosphate + Dodecanoyl-ACP (n-C12:0ACP) → Acyl carrier protein + 1,2-didodecanoyl-sn-glycerol 3-phosphate | cytosol | 2.3.1.51 | WP_085864768.1 | -
CDP-diacylglycerol synthetase (n-C12:0) | CTP + H+ + 1,2-didodecanoyl-sn-glycerol 3-phosphate → CDP-1,2-didodecanoylglycerol + Diphosphate | cytosol | 2.7.7.41 | WP_085862935.1 or WP_085864769.1 | -
Phosphatidylglycerol synthase (n-C12:0) | CDP-1,2-didodecanoylglycerol + Glycerol 3-phosphate → CMP + H+ + Phosphatidylglycerophosphate (didodecanoyl, n-C12:0) | cytosol | 2.7.8.5 | WP_085865166.1 | -
Phosphatidylglycerol phosphate phosphatase (n-C14:0) | H2O + Phosphatidylglycerophosphate (didodecanoyl, n-C12:0) → Phosphatidylglycerol (didodecanoyl, n-C12:0) + Phosphate | cytosol | 3.1.3.27 | WP_085862841.1 | -
Phosphatidylserine syntase (n-C12:0) | CDP-1,2-didodecanoylglycerol + L-Serine → CMP + H+ + Phosphatidylserine (didodecanoyl, n-C12:0) | cytosol | 2.7.8.8 | WP_085865010.1 | -
Phosphatidylserine decarboxylase (n-C12:0) | H+ + Phosphatidylserine (didodecanoyl, n-C12:0) → CO2 + Phosphatidylethanolamine (didodecanoyl, n-C12:0) | cytosol | 4.1.1.65 | - | -
Acyl-(acyl carrier protein):phosphate acyltransferase (C14:0) | H+ + Myristoyl-ACP (n-C14:0ACP) + Phosphate → Acyl carrier protein + Tetradecanoyl-phosphate (n-C14:0) | cytosol | - | WP_085863071.1 and WP_085865552.1 | -
Acyl-phosphate:glycerol-3-phosphate acyltransferase (C14:0) | Glycerol 3-phosphate + Tetradecanoyl-phosphate (n-C14:0) → 1-tetradecanoyl-sn-glycerol 3-phosphate + H+ + Phosphate | cytosol | - | WP_085865400.1 | -
1-tetradecanoyl-sn-glycerol 3-phosphate O-acyltransferase (n-C14:0) | 1-tetradecanoyl-sn-glycerol 3-phosphate + Myristoyl-ACP (n-C14:0ACP) → Acyl carrier protein + 1,2-ditetradecanoyl-sn-glycerol 3-phosphate | cytosol | 2.3.1.51 | - | -
CDP-diacylglycerol synthetase (n-C14:0) | CTP + H+ + 1,2-ditetradecanoyl-sn-glycerol 3-phosphate → CDP-1,2-ditetradecanoylglycerol + Diphosphate | cytosol | 2.7.7.41 | WP_085862935.1 or WP_085864769.1 | -
Phosphatidylglycerol synthase (n-C14:0) | CDP-1,2-ditetradecanoylglycerol + Glycerol 3-phosphate → CMP + H+ + Phosphatidylglycerophosphate (ditetradecanoyl, n-C14:0) | cytosol | - | WP_085865166.1 | -
Phosphatidylglycerol phosphate phosphatase (n-C14:0) | H2O + Phosphatidylglycerophosphate (ditetradecanoyl, n-C14:0) → Phosphatidylglycerol (ditetradecanoyl, n-C14:0) + Phosphate | cytosol | - | WP_085862841.1 | -
Phosphatidylserine syntase (n-C14:0) | CDP-1,2-ditetradecanoylglycerol + L-Serine → CMP + H+ + Phosphatidylserine (ditetradecanoyl, n-C14:0) | cytosol | - | WP_085865010.1 | -
Phosphatidylserine decarboxylase (n-C14:0) | H+ + Phosphatidylserine (ditetradecanoyl, n-C14:0) → CO2 + Phosphatidylethanolamine (ditetradecanoyl, n-C14:0) | cytosol | - | - | -
Acyl-(acyl carrier protein):phosphate acyltransferase (C14:1) | H+ + Phosphate + Cis-tetradec-7-enoyl-[acyl-carrier protein] (n-C14:1) → Acyl carrier protein + Tetradecanoyl-phosphate (n-C14:1) | cytosol | - | WP_085863071.1 and WP_085865552.1 | -
Acyl-phosphate:glycerol-3-phosphate acyltransferase (C14:1) | Glycerol 3-phosphate + Tetradecanoyl-phosphate (n-C14:1) → 1-tetradec-7-enoyl-sn-glycerol 3-phosphate + H+ + Phosphate | cytosol | - | WP_085865400.1 | -
1-tetradec-7-enoyl-sn-glycerol 3-phosphate O-acyltransferase (n-C14:1) | 1-tetradec-7-enoyl-sn-glycerol 3-phosphate + Cis-tetradec-7-enoyl-[acyl-carrier protein] (n-C14:1) → Acyl carrier protein + 1,2-ditetradec-7-enoyl-sn-glycerol 3-phosphate | cytosol | 2.3.1.51 | - | -
CDP-diacylglycerol synthetase (n-C14:1) | CTP + H+ + 1,2-ditetradec-7-enoyl-sn-glycerol 3-phosphate → CDP-1,2-ditetradec-7-enoylglycerol + Diphosphate | cytosol | 2.7.7.41 | WP_085862935.1 or WP_085864769.1 | -
Phosphatidylglycerol synthase (n-C14:1) | CDP-1,2-ditetradec-7-enoylglycerol + Glycerol 3-phosphate → CMP + H+ + Phosphatidylglycerophosphate (ditetradec-7-enoyl, n-C14:1) | cytosol | - | WP_085865166.1 | -
Phosphatidylglycerol phosphate phosphatase (n-C14:1) | H2O + Phosphatidylglycerophosphate (ditetradec-7-enoyl, n-C14:1) → Phosphatidylglycerol (ditetradec-7-enoyl, n-C14:1) + Phosphate | cytosol | - | WP_085862841.1 | -
Phosphatidylserine syntase (n-C14:1) | CDP-1,2-ditetradec-7-enoylglycerol + L-Serine → CMP + H+ + Phosphatidylserine (ditetradec-7-enoyl, n-C14:1) | cytosol | - | WP_085865010.1 | -
Phosphatidylserine decarboxylase (n-C14:1) | H+ + Phosphatidylserine (ditetradec-7-enoyl, n-C14:1) → CO2 + Phosphatidylethanolamine (ditetradec-7-enoyl, n-C14:1) | cytosol | - | - | -
Acyl-(acyl carrier protein):phosphate acyltransferase (C16:0) | H+ + Palmitoyl-ACP (n-C16:0ACP) + Phosphate → Acyl carrier protein + Hexadecanoyl-phosphate (n-C16:0) | cytosol | - | WP_085863071.1 and WP_085865552.1 | -
Acyl-phosphate:glycerol-3-phosphate acyltransferase (C16:0) | Glycerol 3-phosphate + Hexadecanoyl-phosphate (n-C16:0) → 1-hexadecanoyl-sn-glycerol 3-phosphate + H+ + Phosphate | cytosol | - | WP_085865400.1 | -
1-hexadecanoyl-sn-glycerol 3-phosphate O-acyltransferase (n-C16:0) | 1-hexadecanoyl-sn-glycerol 3-phosphate + Palmitoyl-ACP (n-C16:0ACP) → Acyl carrier protein + 1,2-dihexadecanoyl-sn-glycerol 3-phosphate | cytosol | 2.3.1.51 | WP_085862811.1 or WP_085864768.1 | -
CDP-diacylglycerol synthetase (n-C16:0) | CTP + H+ + 1,2-dihexadecanoyl-sn-glycerol 3-phosphate → CDP-1,2-dihexadecanoylglycerol + Diphosphate | cytosol | 2.7.7.41 | WP_085862935.1 or WP_085864769.1 | -
Phosphatidylglycerol synthase (n-C16:0) | CDP-1,2-dihexadecanoylglycerol + Glycerol 3-phosphate → CMP + H+ + Phosphatidylglycerophosphate (dihexadecanoyl, n-C16:0) | cytosol | 2.7.8.5 | WP_085865166.1 | -
Phosphatidylglycerol phosphate phosphatase (n-C16:0) | H2O + Phosphatidylglycerophosphate (dihexadecanoyl, n-C16:0) → Phosphatidylglycerol (dihexadecanoyl, n-C16:0) + Phosphate | cytosol | 3.1.3.27 | WP_085862841.1 | -
Phosphatidylserine syntase (n-C16:0) | CDP-1,2-dihexadecanoylglycerol + L-Serine → CMP + H+ + Phosphatidylserine (dihexadecanoyl, n-C16:0) | cytosol | 2.7.8.8 | WP_085865010.1 | -
Phosphatidylserine decarboxylase (n-C16:0) | H+ + Phosphatidylserine (dihexadecanoyl, n-C16:0) → CO2 + Phosphatidylethanolamine (dihexadecanoyl, n-C16:0) | cytosol | 4.1.1.65 | - | -
Acyl-(acyl carrier protein):phosphate acyltransferase (C16:1) | H+ + Cis-hexadec-9-enoyl-[acyl-carrier protein] (n-C16:1) + Phosphate → Acyl carrier protein + Hexadecanoyl-phosphate (n-C16:1) | cytosol | - | WP_085863071.1 and WP_085865552.1 | -
Acyl-phosphate:glycerol-3-phosphate acyltransferase (C16:1) | Glycerol 3-phosphate + Hexadecanoyl-phosphate (n-C16:1) → 1-hexadec-9-enoyl-sn-glycerol 3-phosphate + H+ + Phosphate | cytosol | - | WP_085865400.1 | -
1-hexadec-7-enoyl-sn-glycerol 3-phosphate O-acyltransferase (n-C16:1) | 1-hexadec-9-enoyl-sn-glycerol 3-phosphate + Cis-hexadec-9-enoyl-[acyl-carrier protein] (n-C16:1) → Acyl carrier protein + 1,2-dihexadec-9-enoyl-sn-glycerol 3-phosphate | cytosol | 2.3.1.51 | WP_085864768.1 | -
CDP-diacylglycerol synthetase (n-C16:1) | CTP + H+ + 1,2-dihexadec-9-enoyl-sn-glycerol 3-phosphate → CDP-1,2-dihexadec-9-enoylglycerol + Diphosphate | cytosol | 2.7.7.41 | WP_085862935.1 or WP_085864769.1 | -
Phosphatidylglycerol synthase (n-C16:1) | CDP-1,2-dihexadec-9-enoylglycerol + Glycerol 3-phosphate → CMP + H+ + Phosphatidylglycerophosphate (dihexadec-9-enoyl, n-C16:1) | cytosol | 2.7.8.5 | WP_085865166.1 | -
Phosphatidylglycerol phosphate phosphatase (n-C16:1) | H2O + Phosphatidylglycerophosphate (dihexadec-9-enoyl, n-C16:1) → Phosphatidylglycerol (dihexadec-9-enoyl, n-C16:1) + Phosphate | cytosol | 3.1.3.27 | WP_085862841.1 | -
Phosphatidylserine syntase (n-C16:1) | CDP-1,2-dihexadec-9-enoylglycerol + L-Serine → CMP + H+ + Phosphatidylserine (dihexadec-9-enoyl, n-C16:1) | cytosol | 2.7.8.8 | WP_085865010.1 | -
Phosphatidylserine decarboxylase (n-C16:1) | H+ + Phosphatidylserine (dihexadec-9-enoyl, n-C16:1) → CO2 + Phosphatidylethanolamine (dihexadec-9enoyl, n-C16:1) | cytosol | 4.1.1.65 | - | -
Acyl-(acyl carrier protein):phosphate acyltransferase (C18:0) | H+ + Octadecanoyl-ACP (n-C18:0ACP) + Phosphate → Acyl carrier protein + Octadecanoyl-phosphate (n-C18:0) | cytosol | - | WP_085863071.1 and WP_085865552.1 | -
Acyl-phosphate:glycerol-3-phosphate acyltransferase (C18:0) | Glycerol 3-phosphate + Octadecanoyl-phosphate (n-C18:0) → 1-octadecanoyl-sn-glycerol 3-phosphate + H+ + Phosphate | cytosol | - | WP_085865400.1 | -
1-octadecanoyl-sn-glycerol 3-phosphate O-acyltransferase (n-C18:0) | 1-octadecanoyl-sn-glycerol 3-phosphate + Octadecanoyl-ACP (n-C18:0ACP) → Acyl carrier protein + 1,2-dioctadecanoyl-sn-glycerol 3-phosphate | cytosol | 2.3.1.51 | WP_085864768.1 | -
CDP-diacylglycerol synthetase (n-C18:0) | CTP + H+ + 1,2-dioctadecanoyl-sn-glycerol 3-phosphate → CDP-1,2-dioctadecanoylglycerol + Diphosphate | cytosol | 2.7.7.41 | WP_085862935.1 or WP_085864769.1 | -
Phosphatidylglycerol synthase (n-C18:0) | CDP-1,2-dioctadecanoylglycerol + Glycerol 3-phosphate → CMP + H+ + Phosphatidylglycerophosphate (dioctadecanoyl, n-C18:0) | cytosol | 2.7.8.5 | WP_085865166.1 | -
Phosphatidylglycerol phosphate phosphatase (n-C18:0) | H2O + Phosphatidylglycerophosphate (dioctadecanoyl, n-C18:0) → Phosphatidylglycerol (dioctadecanoyl, n-C18:0) + Phosphate | cytosol | 3.1.3.27 | WP_085862841.1 | -
Phosphatidylserine syntase (n-C18:0) | CDP-1,2-dioctadecanoylglycerol + L-Serine → CMP + H+ + Phosphatidylserine (dioctadecanoyl, n-C18:0) | cytosol | 2.7.8.8 | WP_085865010.1 | -
Phosphatidylserine decarboxylase (n-C18:0) | H+ + Phosphatidylserine (dioctadecanoyl, n-C18:0) → CO2 + Phosphatidylethanolamine (dioctadecanoyl, n-C18:0) | cytosol | 4.1.1.65 | - | -
Acyl-(acyl carrier protein):phosphate acyltransferase (C18:1) | H+ + Cis-octadec-11-enoyl-[acyl-carrier protein] (n-C18:1) + Phosphate → Acyl carrier protein + Octadecanoyl-phosphate (n-C18:1) | cytosol | - | WP_085863071.1 and WP_085865552.1 | -
Acyl-phosphate:glycerol-3-phosphate acyltransferase (C18:1) | Glycerol 3-phosphate + Octadecanoyl-phosphate (n-C18:1) → 1-octadec-11-enoyl-sn-glycerol 3-phosphate + H+ + Phosphate | cytosol | - | WP_085865400.1 | -
1-octadec-7-enoyl-sn-glycerol 3-phosphate O-acyltransferase (n-C18:1) | 1-octadec-11-enoyl-sn-glycerol 3-phosphate + Cis-octadec-11-enoyl-[acyl-carrier protein] (n-C18:1) → Acyl carrier protein + 1,2-dioctadec-11-enoyl-sn-glycerol 3-phosphate | cytosol | 2.3.1.51 | WP_085864768.1 | -
CDP-diacylglycerol synthetase (n-C18:1) | CTP + H+ + 1,2-dioctadec-11-enoyl-sn-glycerol 3-phosphate → CDP-1,2-dioctadec-11-enoylglycerol + Diphosphate | cytosol | 2.7.7.41 | WP_085862935.1 or WP_085864769.1 | -
Phosphatidylglycerol synthase (n-C18:1) | CDP-1,2-dioctadec-11-enoylglycerol + Glycerol 3-phosphate → CMP + H+ + Phosphatidylglycerophosphate (dioctadec-11-enoyl, n-C18:1) | cytosol | 2.7.8.5 | WP_085865166.1 | -
Phosphatidylglycerol phosphate phosphatase (n-C18:1) | H2O + Phosphatidylglycerophosphate (dioctadec-11-enoyl, n-C18:1) → Phosphatidylglycerol (dioctadec-11-enoyl, n-C18:1) + Phosphate | cytosol | 3.1.3.27 | WP_085862841.1 | -
Phosphatidylserine syntase (n-C18:1) | CDP-1,2-dioctadec-11-enoylglycerol + L-Serine → CMP + H+ + Phosphatidylserine (dioctadec-11-enoyl, n-C18:1) | cytosol | 2.7.8.8 | WP_085865010.1 | -
Phosphatidylserine decarboxylase (n-C18:1) | H+ + Phosphatidylserine (dioctadec-11-enoyl, n-C18:1) → CO2 + Phosphatidylethanolamine (dioctadec-11-enoyl, n-C18:1) | cytosol | 4.1.1.65 | - | -
Phosphatidylglycerol phosphate phosphatase (periplasm, n-C14:0) | H2O + Phosphatidylglycerophosphate (didodecanoyl, n-C12:0) → Phosphatidylglycerol (didodecanoyl, n-C12:0) + Phosphate | periplasm | 3.1.3.27 | WP_085862841.1 | -
Phospholipase A2 (phosphatidylglycerol, n-C12:0) (periplasm) | H2O + Phosphatidylglycerol (didodecanoyl, n-C12:0) → 1-Acyl-sn-glycero-3-phosphoglycerol (n-C12:0) + Dodecanoate (n-C12:0) + H+ | periplasm | - | - | -
Lysophospholipase L1 (2-acylglycerophosphoglycerol, n-C12:0) (periplasm) | 1-Acyl-sn-glycero-3-phosphoglycerol (n-C12:0) + H2O → Dodecanoate (n-C12:0) + Glycerophosphoglycerol + H+ | periplasm | - | WP_085864824.1 | -
Glycerophosphodiester phosphodiesterase (Glycerophosphoglycerol) | Glycerophosphoglycerol + H2O → Glycerol + Glycerol 3-phosphate + H+ | periplasm | 3.1.4.46 | - | -
Phosphatidylglycerol phosphate phosphatase (periplasm, n-C14:0) | H2O + Phosphatidylglycerophosphate (ditetradecanoyl, n-C14:0) → Phosphatidylglycerol (ditetradecanoyl, n-C14:0) + Phosphate | periplasm | - | WP_085862841.1 | -
Phospholipase A2 (phosphatidylglycerol, n-C14:0) (periplasm) | H2O + Phosphatidylglycerol (ditetradecanoyl, n-C14:0) → 1-Acyl-sn-glycero-3-phosphoglycerol (n-C14:0) + H+ + Tetradecanoate (n-C14:0) | periplasm | - | - | -
Lysophospholipase L1 (2-acylglycerophosphoglycerol, n-C14:0) (periplasm) | 1-Acyl-sn-glycero-3-phosphoglycerol (n-C14:0) + H2O → Glycerophosphoglycerol + H+ + Tetradecanoate (n-C14:0) | periplasm | - | WP_085864824.1 | -
Phosphatidylglycerol phosphate phosphatase (periplasm, n-C14:1) | H2O + Phosphatidylglycerophosphate (ditetradec-7-enoyl, n-C14:1) → Phosphatidylglycerol (ditetradec-7-enoyl, n-C14:1) + Phosphate | periplasm | - | WP_085862841.1 | -
Phospholipase A2 (phosphatidylglycerol, n-C14:1) (periplasm) | H2O + Phosphatidylglycerol (ditetradec-7-enoyl, n-C14:1) → 1-Acyl-sn-glycero-3-phosphoglycerol (n-C14:1) + H+ + Tetradecenoate (n-C14:1) | periplasm | - | - | -
Lysophospholipase L1 (2-acylglycerophosphoglycerol, n-C14:1) (periplasm) | 1-Acyl-sn-glycero-3-phosphoglycerol (n-C14:1) + H2O → Glycerophosphoglycerol + H+ + Tetradecenoate (n-C14:1) | periplasm | - | WP_085864824.1 | -
Phosphatidylglycerol phosphate phosphatase (periplasm, n-C16:0) | H2O + Phosphatidylglycerophosphate (dihexadecanoyl, n-C16:0) → Phosphatidylglycerol (dihexadecanoyl, n-C16:0) + Phosphate | periplasm | 3.1.3.27 | WP_085862841.1 | -
Phospholipase A2 (phosphatidylglycerol, n-C16:0) (periplasm) | H2O + Phosphatidylglycerol (dihexadecanoyl, n-C16:0) → 1-Acyl-sn-glycero-3-phosphoglycerol (n-C16:0) + H+ + Hexadecanoate (n-C16:0) | periplasm | - | - | -
Lysophospholipase L1 (2-acylglycerophosphoglycerol, n-C16:0) (periplasm) | 1-Acyl-sn-glycero-3-phosphoglycerol (n-C16:0) + H2O → Glycerophosphoglycerol + H+ + Hexadecanoate (n-C16:0) | periplasm | - | WP_085864824.1 | -
Phosphatidylglycerol phosphate phosphatase (periplasm, n-C16:1) | H2O + Phosphatidylglycerophosphate (dihexadec-9-enoyl, n-C16:1) → Phosphatidylglycerol (dihexadec-9-enoyl, n-C16:1) + Phosphate | periplasm | 3.1.3.27 | WP_085862841.1 | -
Phospholipase A2 (phosphatidylglycerol, n-C16:1) (periplasm) | H2O + Phosphatidylglycerol (dihexadec-9-enoyl, n-C16:1) → 1-Acyl-sn-glycero-3-phosphoglycerol (n-C16:1) + H+ + Hexadecenoate (n-C16:1) | periplasm | - | - | -
Lysophospholipase L1 (2-acylglycerophosphoglycerol, n-C16:1) (periplasm) | 1-Acyl-sn-glycero-3-phosphoglycerol (n-C16:1) + H2O → Glycerophosphoglycerol + H+ + Hexadecenoate (n-C16:1) | periplasm | - | WP_085864824.1 | -
Phosphatidylglycerol phosphate phosphatase (periplasm, n-C18:0) | H2O + Phosphatidylglycerophosphate (dioctadecanoyl, n-C18:0) → Phosphatidylglycerol (dioctadecanoyl, n-C18:0) + Phosphate | periplasm | 3.1.3.27 | WP_085862841.1 | -
Phospholipase A2 (phosphatidylglycerol, n-C18:0) (periplasm) | H2O + Phosphatidylglycerol (dioctadecanoyl, n-C18:0) → 1-Acyl-sn-glycero-3-phosphoglycerol (n-C18:0) + H+ + Octadecanoate (n-C18:0) | periplasm | - | - | -
Lysophospholipase L1 (2-acylglycerophosphoglycerol, n-C18:0) (periplasm) | 1-Acyl-sn-glycero-3-phosphoglycerol (n-C18:0) + H2O → Glycerophosphoglycerol + H+ + Octadecanoate (n-C18:0) | periplasm | - | WP_085864824.1 | -
Phosphatidylglycerol phosphate phosphatase (periplasm, n-C18:1) | H2O + Phosphatidylglycerophosphate (dioctadec-11-enoyl, n-C18:1) → Phosphatidylglycerol (dioctadec-11-enoyl, n-C18:1) + Phosphate | periplasm | 3.1.3.27 | WP_085862841.1 | -
Phospholipase A2 (phosphatidylglycerol, n-C18:1) (periplasm) | H2O + Phosphatidylglycerol (dioctadec-11-enoyl, n-C18:1) → 1-Acyl-sn-glycero-3-phosphoglycerol (n-C18:1) + H+ + Octadecenoate (n-C18:1) | periplasm | - | - | -
Lysophospholipase L1 (2-acylglycerophosphoglycerol, n-C18:1) (periplasm) | 1-Acyl-sn-glycero-3-phosphoglycerol (n-C18:1) + H2O → Glycerophosphoglycerol + H+ + Octadecenoate (n-C18:1) | periplasm | - | WP_085864824.1 | -
Phospholipase A2 (phosphatidate, n-C12:0) (periplasm) | H2O + 1,2-didodecanoyl-sn-glycerol 3-phosphate → 1-dodecanoyl-sn-glycerol 3-phosphate + Dodecanoate (n-C12:0) + H+ | periplasm | 3.1.1.4 | - | -
Lysophospholipase L1 (2-acylglycerophosphotidate, n-C12:0) (periplasm) | 1-dodecanoyl-sn-glycerol 3-phosphate + H2O → Dodecanoate (n-C12:0) + Glycerol 3-phosphate + H+ | periplasm | 3.1.1.5 | WP_085864824.1 | -
Phospholipase A2 (phosphatidate, n-C14:0) (periplasm) | H2O + 1,2-ditetradecanoyl-sn-glycerol 3-phosphate → 1-tetradecanoyl-sn-glycerol 3-phosphate + H+ + Tetradecanoate (n-C14:0) | periplasm | 3.1.1.4 | - | -
Lysophospholipase L1 (2-acylglycerophosphotidate, n-C14:0) (periplasm) | 1-tetradecanoyl-sn-glycerol 3-phosphate + H2O → Glycerol 3-phosphate + H+ + Tetradecanoate (n-C14:0) | periplasm | 3.1.1.5 | WP_085864824.1 | -
Phospholipase A2 (phosphatidate, n-C14:1) (periplasm) | H2O + 1,2-ditetradec-7-enoyl-sn-glycerol 3-phosphate → 1-tetradec-7-enoyl-sn-glycerol 3-phosphate + H+ + Tetradecenoate (n-C14:1) | periplasm | 3.1.1.4 | - | -
Lysophospholipase L1 (2-acylglycerophosphotidate, n-C14:1) (periplasm) | 1-tetradec-7-enoyl-sn-glycerol 3-phosphate + H2O → Glycerol 3-phosphate + H+ + Tetradecenoate (n-C14:1) | periplasm | 3.1.1.5 | WP_085864824.1 | -
Phospholipase A2 (phosphatidate, n-C16:0) (periplasm) | H2O + 1,2-dihexadecanoyl-sn-glycerol 3-phosphate → 1-hexadecanoyl-sn-glycerol 3-phosphate + H+ + Hexadecanoate (n-C16:0) | periplasm | 3.1.1.4 | - | -
Lysophospholipase L1 (2-acylglycerophosphotidate, n-C16:0) (periplasm) | 1-hexadecanoyl-sn-glycerol 3-phosphate + H2O → Glycerol 3-phosphate + H+ + Hexadecanoate (n-C16:0) | periplasm | 3.1.1.5 | WP_085864824.1 | -
Phospholipase A2 (phosphatidate, n-C16:1) (periplasm) | H2O + 1,2-dihexadec-9-enoyl-sn-glycerol 3-phosphate → 1-hexadec-9-enoyl-sn-glycerol 3-phosphate + H+ + Hexadecenoate (n-C16:1) | periplasm | - | - | -
Lysophospholipase L1 (2-acylglycerophosphotidate, n-C16:1) (periplasm) | 1-hexadec-9-enoyl-sn-glycerol 3-phosphate + H2O → Glycerol 3-phosphate + H+ + Hexadecenoate (n-C16:1) | periplasm | - | WP_085864824.1 | -
Phospholipase A2 (phosphatidate, n-C18:0) (periplasm) | H2O + 1,2-dioctadecanoyl-sn-glycerol 3-phosphate → 1-octadecanoyl-sn-glycerol 3-phosphate + H+ + Octadecanoate (n-C18:0) | periplasm | 3.1.1.4 | - | -
Lysophospholipase L1 (2-acylglycerophosphotidate, n-C18:0) (periplasm) | 1-octadecanoyl-sn-glycerol 3-phosphate + H2O → Glycerol 3-phosphate + H+ + Octadecanoate (n-C18:0) | periplasm | 3.1.1.5 | WP_085864824.1 | -
Phospholipase A2 (phosphatidate, n-C18:1) (periplasm) | H2O + 1,2-dioctadec-11-enoyl-sn-glycerol 3-phosphate → 1-octadec-11-enoyl-sn-glycerol 3-phosphate + H+ + Octadecenoate (n-C18:1) | periplasm | - | - | -
Lysophospholipase L1 (2-acylglycerophosphotidate, n-C18:1) (periplasm) | 1-octadec-11-enoyl-sn-glycerol 3-phosphate + H2O → Glycerol 3-phosphate + H+ + Octadecenoate (n-C18:1) | periplasm | - | WP_085864824.1 | -
Phospholipase A2 (phosphatidylethanolamine, n-C12:0) (periplasm) | H2O + Phosphatidylethanolamine (didodecanoyl, n-C12:0) → 1-Acyl-sn-glycero-3-phosphoethanolamine (n-C12:0) + Dodecanoate (n-C12:0) + H+ | periplasm | - | - | -
Lysophospholipase L1 (2-acylglycerophosphoethanolamine, n-C12:0) (periplasm) | 1-Acyl-sn-glycero-3-phosphoethanolamine (n-C12:0) + H2O → Dodecanoate (n-C12:0) + Sn-Glycero-3-phosphoethanolamine + H+ | periplasm | - | WP_085864824.1 | -
Phospholipase A2 (phosphatidylethanolamine, n-C14:0) (periplasm) | H2O + Phosphatidylethanolamine (ditetradecanoyl, n-C14:0) → 1-Acyl-sn-glycero-3-phosphoethanolamine (n-C14:0) + H+ + Tetradecanoate (n-C14:0) | periplasm | - | - | -
Lysophospholipase L1 (2-acylglycerophosphoethanolamine, n-C14:0) (periplasm) | 1-Acyl-sn-glycero-3-phosphoethanolamine (n-C14:0) + H2O → Sn-Glycero-3-phosphoethanolamine + H+ + Tetradecanoate (n-C14:0) | periplasm | - | WP_085864824.1 | -
Phospholipase A2 (phosphatidylethanolamine, n-C14:1) (periplasm) | H2O + Phosphatidylethanolamine (ditetradec-7-enoyl, n-C14:1) → 1-Acyl-sn-glycero-3-phosphoethanolamine (n-C14:1) + H+ + Tetradecenoate (n-C14:1) | periplasm | - | - | -
Lysophospholipase L1 (2-acylglycerophosphoethanolamine, n-C14:1) (periplasm) | 1-Acyl-sn-glycero-3-phosphoethanolamine (n-C14:1) + H2O → Sn-Glycero-3-phosphoethanolamine + H+ + Tetradecenoate (n-C14:1) | periplasm | - | WP_085864824.1 | -
Phospholipase A2 (phosphatidylethanolamine, n-C16:0) (periplasm) | H2O + Phosphatidylethanolamine (dihexadecanoyl, n-C16:0) → 1-Acyl-sn-glycero-3-phosphoethanolamine (n-C16:0) + H+ + Hexadecanoate (n-C16:0) | periplasm | - | - | -
Lysophospholipase L1 (2-acylglycerophosphoethanolamine, n-C16:0) (periplasm) | 1-Acyl-sn-glycero-3-phosphoethanolamine (n-C16:0) + H2O → Sn-Glycero-3-phosphoethanolamine + H+ + Hexadecanoate (n-C16:0) | periplasm | - | WP_085864824.1 | -
Phospholipase A2 (phosphatidylethanolamine, n-C16:1) (periplasm) | H2O + Phosphatidylethanolamine (dihexadec-9enoyl, n-C16:1) → 1-Acyl-sn-glycero-3-phosphoethanolamine (n-C16:1) + H+ + Hexadecenoate (n-C16:1) | periplasm | - | - | -
Lysophospholipase L1 (2-acylglycerophosphoethanolamine, n-C16:1) (periplasm) | 1-Acyl-sn-glycero-3-phosphoethanolamine (n-C16:1) + H2O → Sn-Glycero-3-phosphoethanolamine + H+ + Hexadecenoate (n-C16:1) | periplasm | - | WP_085864824.1 | -
Phospholipase A2 (phosphatidylethanolamine, n-C18:0) (periplasm) | H2O + Phosphatidylethanolamine (dioctadecanoyl, n-C18:0) → 1-Acyl-sn-glycero-3-phosphoethanolamine (n-C18:0) + H+ + Octadecanoate (n-C18:0) | periplasm | - | - | -
Lysophospholipase L1 (2-acylglycerophosphoethanolamine, n-C18:0) (periplasm) | 1-Acyl-sn-glycero-3-phosphoethanolamine (n-C18:0) + H2O → Sn-Glycero-3-phosphoethanolamine + H+ + Octadecanoate (n-C18:0) | periplasm | - | WP_085864824.1 | -
Phospholipase A2 (phosphatidylethanolamine, n-C18:1) (periplasm) | H2O + Phosphatidylethanolamine (dioctadec-11-enoyl, n-C18:1) → 1-Acyl-sn-glycero-3-phosphoethanolamine (n-C18:1) + H+ + Octadecenoate (n-C18:1) | periplasm | - | - | -
Lysophospholipase L1 (2-acylglycerophosphoethanolamine, n-C18:1) (periplasm) | 1-Acyl-sn-glycero-3-phosphoethanolamine (n-C18:1) + H2O → Sn-Glycero-3-phosphoethanolamine + H+ + Octadecenoate (n-C18:1) | periplasm | - | WP_085864824.1 | -
Sulfite reductase | 5 H+ + 3 NADH + Sulfite → 3 H2O + Hydrogen sulfide + 3 NAD+ | cytosol | - | - | -
Glycerol-3-phosphate acyltransferase (C12:0) | Dodecanoyl-ACP (n-C12:0ACP) + Glycerol 3-phosphate → 1-dodecanoyl-sn-glycerol 3-phosphate + Acyl carrier protein | cytosol | 2.3.1.15 | WP_085864256.1 | -
Glycerol-3-phosphate acyltransferase (C16:0) | Glycerol 3-phosphate + Palmitoyl-ACP (n-C16:0ACP) → 1-hexadecanoyl-sn-glycerol 3-phosphate + Acyl carrier protein | cytosol | 2.3.1.15 | WP_085864256.1 | -
Glycerol-3-phosphate acyltransferase (C16:1) | Glycerol 3-phosphate + Cis-hexadec-9-enoyl-[acyl-carrier protein] (n-C16:1) → 1-hexadec-9-enoyl-sn-glycerol 3-phosphate + Acyl carrier protein | cytosol | 2.3.1.15 | WP_085864256.1 | -
Glycerol-3-phosphate acyltransferase (C18:0) | Glycerol 3-phosphate + Octadecanoyl-ACP (n-C18:0ACP) → 1-octadecanoyl-sn-glycerol 3-phosphate + Acyl carrier protein | cytosol | 2.3.1.15 | WP_085864256.1 | -
Glycerol-3-phosphate acyltransferase (C18:1) | Glycerol 3-phosphate + Cis-octadec-11-enoyl-[acyl-carrier protein] (n-C18:1) → 1-octadec-11-enoyl-sn-glycerol 3-phosphate + Acyl carrier protein | cytosol | 2.3.1.15 | WP_085864256.1 | -
Glycerol-3-phosphate dehydrogenase (NAD) | Glycerol 3-phosphate + NAD+ ⇌ Dihydroxyacetone phosphate + H+ + NADH | cytosol | 1.1.1.94 | WP_085864009.1 or WP_085865394.1 | -
Glycerol-3-phosphate dehydrogenase (NADP) | Dihydroxyacetone phosphate + H+ + NADPH → Glycerol 3-phosphate + NADP+ | cytosol | 1.1.1.94 | WP_085864009.1 | -

Subsystem: Glycerophospholipid metabolism